MapMan bin: Protein homeostasis > proteolysis > metallopeptidase activities > aminopeptidase activities > M20-class IAA-amino acid hydrolase
Species: Quercus lobata
Database: MapMan bin assignment (PLAZA 5.0)
Identifier: 19.4.5.6.6
Parent bin: Protein homeostasis > proteolysis > metallopeptidase activities > aminopeptidase activities

Genes assigned to this bin (17):
- LOC115991797 (IAA-amino acid hydrolase ILR1-like 4)
- LOC115982985 (IAA-amino acid hydrolase ILR1-like 1)
- QL93p1999_0046
- QL02p064832
- QL07p037965
- QL93p1999_0076
- QL07p037993
- LOC115973064 (IAA-amino acid hydrolase ILR1-like)
- LOC115976218 (IAA-amino acid hydrolase ILR1-like 4)
- LOC115959852 (IAA-amino acid hydrolase ILR1-like 5)
- QL93p1999_0057
- LOC115954216 (IAA-amino acid hydrolase ILR1-like)
- LOC115959853 (IAA-amino acid hydrolase ILR1-like 5)
- QL04p006404
- ILL6 (IAA-amino acid hydrolase ILR1-like 6)
- LOC115953931 (IAA-amino acid hydrolase ILR1-like)
- QL04p006412
